Organism: Noviherbaspirillum autotrophicum. Proteins placed by automatic annotation (unreviewed entries).

Sub-pathway: 5-aminolevulinate from L-glutamyl-tRNA(Glu)
Step 1 of 2: glutamyl-tRNA reductase (EC 1.2.1.70). Genes: hemA (TSA66_05290, A0A0C1Y003)
  (S)-4-amino-5-oxopentanoate + tRNA(Glu) + NADP(+) = L-glutamyl-tRNA(Glu) + NADPH + H(+) [RHEA:12344]
Step 2 of 2: glutamate-1-semialdehyde 2,1-aminomutase (EC 5.4.3.8). Genes: hemL (TSA66_10130, A0A0C2BSN0)
  (S)-4-amino-5-oxopentanoate = 5-aminolevulinate [RHEA:14265]

Sub-pathway: coproporphyrinogen-III from 5-aminolevulinate
Step 1 of 4: porphobilinogen synthase (EC 4.2.1.24). Genes: TSA66_04885 (A0A0C2BQG7)
  2 5-aminolevulinate = porphobilinogen + 2 H2O + H(+) [RHEA:24064]
Step 2 of 4: hydroxymethylbilane synthase (EC 2.5.1.61). Genes: hemC (TSA66_18785, A0A0C2BME5)
  4 porphobilinogen + H2O = hydroxymethylbilane + 4 NH4(+) [RHEA:13185]
Step 3 of 4: uroporphyrinogen-III synthase (EC 4.2.1.75). Genes: TSA66_18790 (A0A0C2BWM3)
  hydroxymethylbilane = uroporphyrinogen III + H2O [RHEA:18965]
Step 4 of 4: uroporphyrinogen decarboxylase (EC 4.1.1.37). Genes: TSA66_15220 (A0A0C1YSS3)
  uroporphyrinogen III + 4 H(+) = coproporphyrinogen III + 4 CO2 [RHEA:19865]

Sub-pathway: protoporphyrinogen-IX from coproporphyrinogen-III (AdoMet route)
Step 1 of 1: coproporphyrinogen dehydrogenase (EC 1.3.98.3). Genes: TSA66_12710 (A0A0C1YSL8), TSA66_13035 (A0A0C2BNC3)
  coproporphyrinogen III + 2 S-adenosyl-L-methionine = protoporphyrinogen IX + 2 5'-deoxyadenosine + 2 L-methionine + 2 CO2 [RHEA:15425]

Sub-pathway: protoporphyrinogen-IX from coproporphyrinogen-III (O2 route)
Step 1 of 1: coproporphyrinogen oxidase (EC 1.3.3.3). Genes: hemF (TSA66_10335, A0A0C2BSR6)
  coproporphyrinogen III + O2 + 2 H(+) = protoporphyrinogen IX + 2 CO2 + 2 H2O [RHEA:18257]

Sub-pathway: protoporphyrin-IX from protoporphyrinogen-IX
Step 1 of 1. Genes: TSA66_14715 (A0A0C2BNZ3)
  protoporphyrinogen IX + 3 A = protoporphyrin IX + 3 AH2 [RHEA:62000]

Pathway: protoporphyrin-IX biosynthesis (porphyrin-containing compound metabolism) in Noviherbaspirillum autotrophicum.
